Ras signaling pathway - Bos javanicus (banteng)
KEGG pathway bjv04014
Organism: Bos javanicus (banteng) (Eukaryotes > Animals > Mammals > Artiodactyla)
Projected from a reference pathway through KEGG orthologs, so not all of it need apply to this organism.
Only part of this genome's gene assignments is listed here.
Class: Environmental Information Processing > Signal transduction

Interactions and regulation (reference wiring, genes placed by orthology):
- Key: -> activation, -| inhibition, => induced expression, =| repressed expression, --- binding, -+- dissociation, ..> indirect effect, -/- lost interaction, ... state change.
- GDP --- KRAS group (KRAS, NRAS, MRAS, RRAS, RRAS2)
- NF1 -> KRAS group
- KRAS group -> RASSF1; RASSF5; TIAM1; PIK3CD group (PIK3CD, PIK3CA, PIK3CB, PIK3R1, PIK3R3, PIK3R2); AFDN; RAF1; RALGDS; RGL1; RGL2; RIN1; RALBP1
- KRAS group -| RAPGEF5
- RASSF5 -> STK4
- RASSF1 -> STK4; TIAM1
- RASSF1 --- RASSF5
- STK4 --- STK4
- TIAM1 -> RAC2
- RAC2 -> PAK2/PAK3/PAK6; RHOA
- PIK3CD group -> RAC2
- PIK3CD group -> Phosphatidylinositol-3,4,5-trisphosphate
- Phosphatidylinositol-3,4,5-trisphosphate -> TIAM1; AKT3/AKT2/AKT1
- AKT3/AKT2/AKT1 -> IKBKG/CHUK/IKBKB
- AKT3/AKT2/AKT1 -| BAD (phosphorylation)
- AKT3/AKT2/AKT1 -| FOXO4
- BAD -| BCL2L1
- IKBKG/CHUK/IKBKB -> NFKB1/RELA
- FOXO4 -> FASLG
- RGL2 -> RALA/RALB
- RALA/RALB -> MAPK8/MAPK10/MAPK9; EXOC2; PLD2/PLD1; RALBP1
- EXOC2 -> TBK1
- RALBP1 -> CDC42; RAC2
- CDC42 -> MAPK8/MAPK10/MAPK9
- RGL1 -> RALA/RALB
- RALGDS -> RALA/RALB
- RAF1 -> MAP2K1/MAP2K2 (phosphorylation)
- MAP2K1/MAP2K2 -> MAPK1/MAPK3 (phosphorylation)
- MAPK1/MAPK3 -> PLA2G4A group (PLA2G4A, PLA2G4B, PLA2G4E, PLA2G4D, PLA2G4F, PLA2G6, 133234317 [PLA2G]); ELK1; ETS1/ETS2
- RALBP1 -> ARF6
- RIN1 -> ABL1/ABL2; RAB5A/RAB5B/RAB5C
- RASA1 group (RASA1, RASA2, RASA3, RASA4B, SYNGAP1, RASAL1, RASAL3) -> KRAS group
- EGF group (EGF, FGF1, FGF18, FGF10, FGF8, FGF20, FGF3, FGF4, FGF16, FGF6, FGF5, FGF22, FGF17, FGF7, FGF9, FGF23, NGF, BDNF, NTF3, NTF4, INS, IGF1, IGF2, PDGFA, PDGFC, PDGFD, CSF1, KITLG, FLT3LG, VEGFB, PGF, VEGFC, VEGFD, HGF, ANGPT1, ANGPT2, ANGPT4, EFNA3, EFNA4, EFNA5) -> EGFR group (EGFR, FGFR1, FGFR2, FGFR3, FGFR4, NGFR, NTRK1, NTRK2, IGF1R, PDGFRA, PDGFRB, CSF1R, KIT, FLT3, FLT1, FLT4, KDR, MET, TEK, EPHA2)
- EGFR group -> SHC1 group (SHC1, SHC2, SHC3, SHC4)
- SHC1 group --- GRB2
- GRB2 --- GAB1/GAB2; PTPN11
- GRB2 -> SOS2/SOS1
- SOS2/SOS1 -> KRAS group
- 3',5'-Cyclic AMP -> PRKACB/PRKACA
- PRKACB/PRKACA -> RASGRF1/RASGRF2 (phosphorylation)
- RASGRF1/RASGRF2 -> KRAS group
- GNB1 group (GNB1, GNB5, GNG5, GNG7, GNG10, GNG11, GNG13) -> RASGRF1/RASGRF2
- LAT -> PLCG1/PLCG2
- PLCG1/PLCG2 -> Diacylglycerol
- Diacylglycerol -> RASGRP2/RASGRP3/RASGRP4 (indirect effect)
- RASGRP2/RASGRP3/RASGRP4 -> KRAS group
- GTP --- KRAS group
- Calcium cation -> 133233461 [CALM]
- 133233461 [CALM] -> RASGRF1/RASGRF2
- SHOC2 --- KRAS group; RAF1
- SOS2/SOS1 -> KRAS/NRAS; MRAS
- MRAS -> RASSF5; PIK3CD group; AFDN; RAPGEF5
- KRAS/NRAS -> RASSF5; TIAM1; PIK3CD group; AFDN; RAF1; RALGDS; RIN1
- RASGRP2/RASGRP3/RASGRP4 -> KRAS/NRAS
- RASGRF1 -> KRAS/NRAS; MRAS; RRAS
- RRAS -> RASSF5; PIK3CD group; RAF1; RALGDS; RALBP1
- Diacylglycerol -> PRKCA/PRKCB/PRKCG

Genes:
- PIK3CD (133227815): phosphatidylinositol-4,5-bisphosphate 3-kinase catalytic subunit alpha/beta/delta [K00922; EC 2.7.1.153]
- PIK3CA (133246704): phosphatidylinositol-4,5-bisphosphate 3-kinase catalytic subunit alpha/beta/delta [K00922; EC 2.7.1.153]
- PIK3CB (133249688): phosphatidylinositol-4,5-bisphosphate 3-kinase catalytic subunit alpha/beta/delta [K00922; EC 2.7.1.153]
- 133234317: phospholipase A2, membrane associated-like [K01047; EC 3.1.1.4]
- PLD2 (133232011): phospholipase D1/2 [K01115; EC 3.1.4.4]
- PLD1 (133247275): phospholipase D1/2 [K01115; EC 3.1.4.4]
- PLCG1 (133259725): phosphatidylinositol phospholipase C, gamma-1 [K01116; EC 3.1.4.11]
- BAD (133241390): Bcl-2-antagonist of cell death [K02158]
- 133233461: calmodulin-alpha-like [K02183]
- NFKB1 (133249306): nuclear factor NF-kappa-B p105 subunit [K02580]
- NGF (133243387): nerve growth factor, beta [K02582]
- NGFR (133232258): tumor necrosis factor receptor superfamily member 16 [K02583]
- PIK3R1 (133233505): phosphoinositide-3-kinase regulatory subunit alpha/beta/delta [K02649]
- PIK3R3 (133244661): phosphoinositide-3-kinase regulatory subunit alpha/beta/delta [K02649]
- PIK3R2 (133250392): phosphoinositide-3-kinase regulatory subunit alpha/beta/delta [K02649]
- PRKCA (133232989): classical protein kinase C alpha type [K02677; EC 2.7.11.13]
- ETS1 (133241205): C-ets-1 [K02678]
- SOS2 (133255258): son of sevenless [K03099]
- SOS1 (133256909): son of sevenless [K03099]
- NTRK1 (133239288): neurotrophic tyrosine kinase receptor type 1 [K03176; EC 2.7.10.1]
- PRKACB (133244383): protein kinase A [K04345; EC 2.7.11.11]
- PRKACA (133250541): protein kinase A [K04345; EC 2.7.11.11]
- RASGRF1 (133234243): Ras-specific guanine nucleotide-releasing factor 1 [K04349]
- RASA1 (133251648): Ras GTPase-activating protein 1 [K04352]
- BDNF (133226908): brain-derived neurotrophic factor [K04355]
- NTF3 (133248272): neurotrophin 3 [K04356]
- EGF (133249260): epidermal growth factor [K04357]
- FGF18 (133233412): fibroblast growth factor [K04358]
- FGF10 (133233618): fibroblast growth factor [K04358]
- FGF8 (133239086): fibroblast growth factor [K04358]
- FGF20 (133240135): fibroblast growth factor [K04358]
- FGF3 (133241737): fibroblast growth factor [K04358]
- FGF4 (133241874): fibroblast growth factor [K04358]
- FGF16 (133243135): fibroblast growth factor [K04358]
- FGF6 (133248287): fibroblast growth factor [K04358]
- FGF5 (133249765): fibroblast growth factor [K04358]
- FGF22 (133251175): fibroblast growth factor [K04358]
- FGF17 (133253327): fibroblast growth factor [K04358]
- FGF7 (133254671): fibroblast growth factor [K04358]
- FGF9 (133258415): fibroblast growth factor [K04358]
- PDGFA (133238844): platelet-derived growth factor subunit A [K04359]
- NTRK2 (133252980): neurotrophic tyrosine kinase receptor type 2 [K04360; EC 2.7.10.1]
- EGFR (133234980): epidermal growth factor receptor [K04361; EC 2.7.10.1]
- FGFR1 (133240011): fibroblast growth factor receptor 1 [K04362; EC 2.7.10.1]
- PDGFRA (133249547): platelet-derived growth factor receptor alpha [K04363; EC 2.7.10.1]
- GRB2 (133232885): growth factor receptor-bound protein 2 [K04364]
- RAF1 (133235543): RAF proto-oncogene serine/threonine-protein kinase [K04366; EC 2.7.11.1]
- MAP2K1 (133255661): mitogen-activated protein kinase kinase 1 [K04368; EC 2.7.12.2]
- MAP2K2 (133250870): mitogen-activated protein kinase kinase 2 [K04369; EC 2.7.12.2]
- MAPK1 (133229177): mitogen-activated protein kinase 1/3 [K04371; EC 2.7.11.24]
- MAPK3 (133238450): mitogen-activated protein kinase 1/3 [K04371; EC 2.7.11.24]
- ELK1 (133243260): ETS domain-containing protein Elk-1 [K04375]
- FASLG (133227752): tumor necrosis factor ligand superfamily member 6 [K04389]
- CDC42 (133233811): cell division control protein 42 [K04393]
- PAK2 (133244618): p21-activated kinase 2 [K04410; EC 2.7.11.1]
- STK4 (133259777): serine/threonine kinase 4 [K04411]
- MAPK8 (133240572): mitogen-activated protein kinase 8/9/10 (c-Jun N-terminal kinase) [K04440; EC 2.7.11.24]
- MAPK10 (133249809): mitogen-activated protein kinase 8/9/10 (c-Jun N-terminal kinase) [K04440; EC 2.7.11.24]
- MAPK9 (133250268): mitogen-activated protein kinase 8/9/10 (c-Jun N-terminal kinase) [K04440; EC 2.7.11.24]
- AKT3 (133227689): RAC serine/threonine-protein kinase [K04456; EC 2.7.11.1]
- AKT2 (133230605): RAC serine/threonine-protein kinase [K04456; EC 2.7.11.1]
- AKT1 (133234666): RAC serine/threonine-protein kinase [K04456; EC 2.7.11.1]
- CHUK (133239280): inhibitor of nuclear factor kappa-B kinase subunit alpha [K04467; EC 2.7.11.10]
- RHOA (133235749): Ras homolog gene family, member A [K04513]
- INS (133241617): insulin [K04526]
- GNB1 (133227933): guanine nucleotide-binding protein G(I)/G(S)/G(T) subunit beta-1 [K04536]
- GNB5 (133254641): guanine nucleotide-binding protein subunit beta-5 [K04539]
- GNG5 (133244378): guanine nucleotide-binding protein G(I)/G(S)/G(O) subunit gamma-5 [K04542]
- GNG7 (133250926): guanine nucleotide-binding protein G(I)/G(S)/G(O) subunit gamma-7 [K04543]
- GNG10 (133253157): guanine nucleotide-binding protein G(I)/G(S)/G(O) subunit gamma-10 [K04545]
- GNG11 (133245833): guanine nucleotide-binding protein G(I)/G(S)/G(O) subunit gamma-11 [K04546]
- GNG13 (133238056): guanine nucleotide-binding protein G(I)/G(S)/G(O) subunit gamma-13 [K04547]
- BCL2L1 (133259562): Bcl-2-like 1 (apoptosis regulator Bcl-X) [K04570]
- RELA (133241457): transcription factor p65 [K04735]
- IGF1R (133234099): insulin-like growth factor 1 receptor [K05087; EC 2.7.10.1]
- PDGFRB (133251480): platelet-derived growth factor receptor beta [K05089; EC 2.7.10.1]
- CSF1R (133251477): macrophage colony-stimulating factor 1 receptor [K05090; EC 2.7.10.1]
- KIT (133249554): proto-oncogene tyrosine-protein kinase Kit [K05091; EC 2.7.10.1]
- FLT3 (133258374): fms-related tyrosine kinase 3 [K05092; EC 2.7.10.1]
- FGFR2 (133239485): fibroblast growth factor receptor 2 [K05093; EC 2.7.10.1]
- FGFR3 (133249942): fibroblast growth factor receptor 3 [K05094; EC 2.7.10.1]
- FGFR4 (133251069): fibroblast growth factor receptor 4 [K05095; EC 2.7.10.1]
- FLT1 (133258368): FMS-like tyrosine kinase 1 [K05096; EC 2.7.10.1]
- FLT4 (133250265): FMS-like tyrosine kinase 4 [K05097; EC 2.7.10.1]
- KDR (133249556): kinase insert domain protein receptor [K05098; EC 2.7.10.1]
- MET (133246088): proto-oncogene tyrosine-protein kinase Met [K05099; EC 2.7.10.1]
- EPHA2 (133234962): Eph receptor A2 [K05103; EC 2.7.10.1]
- TEK (133252472): endothelial-specific receptor tyrosine kinase [K05121; EC 2.7.10.1]
- GRIN2A (133238225): glutamate receptor ionotropic, NMDA 2A [K05209]
- TBK1 (133247597): TANK-binding kinase 1 [K05410; EC 2.7.11.10]
- VEGFC (133239838): vascular endothelial growth factor C/D [K05449]
- VEGFD (133242099): vascular endothelial growth factor C/D [K05449]
- PDGFC (133228679): platelet derived growth factor C/D [K05450]
- PDGFD (133261625): platelet derived growth factor C/D [K05450]
- CSF1 (133244141): macrophage colony-stimulating factor 1 [K05453]
- FLT3LG (133230935): fms-related tyrosine kinase 3 ligand [K05454]
- IGF1 (133247811): insulin-like growth factor 1 [K05459]
- HGF (133245981): hepatocyte growth factor [K05460]
- KITLG (133247190): KIT ligand [K05461]
- EFNA3 (133239991): ephrin-A [K05462]
- EFNA4 (133240003): ephrin-A [K05462]
- EFNA5 (133251736): ephrin-A [K05462]
- ANGPT1 (133260629): angiopoietin 1 [K05465]
- ANGPT2 (133239789): angiopoietin 2 [K05466]
- ANGPT4 (133259530): angiopoietin 4 [K05467]
- AFDN (133254313): afadin [K05702]
- TIAM1 (133248365): T-lymphoma invasion and metastasis-inducing protein 1 [K05731]
- PAK3 (133243049): p21-activated kinase 3 [K05733; EC 2.7.11.1]
- PAK6 (133256054): p21-activated kinase 6 [K05735; EC 2.7.11.1]
- PLCG2 (133229919): phosphatidylinositol phospholipase C, gamma-2 [K05859; EC 3.1.4.11]
- SHC1 (133239926): SHC-transforming protein 1 [K06279]
- ABL1 (133257649): abelson tyrosine-protein kinase 1 [K06619; EC 2.7.10.2]
- IKBKB (133240049): inhibitor of nuclear factor kappa-B kinase subunit beta [K07209; EC 2.7.11.10]
- IKBKG (133242832): inhibitor of nuclear factor kappa-B kinase subunit gamma [K07210]
- PTPN11 (133228911): tyrosine-protein phosphatase non-receptor type 11 [K07293; EC 3.1.3.48]
- LAT (133238428): linker for activation of T cells family member 1 [K07362]
- KRAS (133248006): GTPase KRas [K07827]
- NRAS (133243503): GTPase NRas [K07828]
- RRAS (133230951): Ras-related protein R-Ras [K07829]
- RRAS2 (133261922): Ras-related protein R-Ras2 [K07830]
- MRAS (133249785): Ras-related protein M-Ras [K07831]
- RALA (133246324): Ras-related protein Ral-A [K07834]
- RALB (133261438): Ras-related protein Ral-B [K07835]
- RAC2 (133247934): Ras-related C3 botulinum toxin substrate 2 [K07860]
- RAB5A (133252658): Ras-related protein Rab-5A [K07887]
- RAB5B (133247730): Ras-related protein Rab-5B [K07888]
- RAB5C (133232449): Ras-related protein Rab-5C [K07889]
- ARF6 (133255273): ADP-ribosylation factor 6 [K07941]
- RASSF5 (133227513): Ras association domain-containing protein 5 [K08015]
- RAPGEF5 (133245930): Rap guanine nucleotide exchange factor 5 [K08019]
- NF1 (133231835): neurofibromin 1 [K08052]
- RASA2 (133249446): Ras GTPase-activating protein 2 [K08053]
- GAB2 (133241745): GRB2-associated-binding protein 2 [K08091]
- RALGDS (133257696): ral guanine nucleotide dissociation stimulator [K08732]
- RALBP1 (133237644): RalA-binding protein 1 [K08773]
- ABL2 (133228041): abelson tyrosine-protein kinase 2 [K08887; EC 2.7.10.2]
- GAB1 (133228562): GRB2-associated-binding protein 1 [K09593]
- RASSF1 (133235384): Ras association domain-containing protein 1 [K09850]
- RASGRF2 (133251623): Ras-specific guanine nucleotide-releasing factor 2 [K12326]
- FOXO4 (133243197): forkhead box protein O4 [K12358]
- RASGRP2 (133241400): RAS guanyl-releasing protein 2 [K12361]
- RASGRP3 (133256873): RAS guanyl-releasing protein 3 [K12362]
- RASGRP4 (133230525): RAS guanyl-releasing protein 4 [K12363]
- RASA3 (133258662): Ras GTPase-activating protein 3 [K12380]
- NTF4 (133230910): neurotrophin 4 [K12457]
- IGF2 (133241616): insulin-like growth factor 2 [K13769]
- PLA2G4A (133228110): cytosolic phospholipase A2 [K16342; EC 3.1.1.4]
- PLA2G4B (133256098): cytosolic phospholipase A2 [K16342; EC 3.1.1.4]
- PLA2G4E (133256099): cytosolic phospholipase A2 [K16342; EC 3.1.1.4]
- PLA2G4D (133256108): cytosolic phospholipase A2 [K16342; EC 3.1.1.4]
- PLA2G4F (133256109): cytosolic phospholipase A2 [K16342; EC 3.1.1.4]
- PLA2G6 (133248378): calcium-independent phospholipase A2 [K16343; EC 3.1.1.4]
- VEGFB (133241386): vascular endothelial growth factor B [K16858]
- PGF (133254978): placenta growth factor [K16859]
- SHC2 (133251159): SHC-transforming protein 2 [K17447]
- SHC3 (133253079): SHC-transforming protein 3 [K17448]
- SHC4 (133254685): SHC-transforming protein 4 [K17449]
- RASA4B (133238643): Ras GTPase-activating protein 4 [K17630]
- SYNGAP1 (133236103): Ras/Rap GTPase-activating protein SynGAP [K17631]
- RASAL1 (133228896): RAS protein activator-like 1 [K17632]
- RASAL3 (133250484): RAS protein activator-like 3 [K17634]
- RGL1 (133228086): ral guanine nucleotide dissociation stimulator-like 1 [K17635]
- RGL2 (133236090): ral guanine nucleotide dissociation stimulator-like 2 [K17636]
- EXOC2 (133236821): exocyst complex component 2 [K17637]
- RIN1 (133241491): Ras and Rab interactor 1 [K17638]
- FGF1 (133251413): fibroblast growth factor 1 [K18496]
- KSR2 (133228857): kinase suppressor of Ras 2 [K18529; EC 2.7.11.1]
- SHOC2 (133239404): leucine-rich repeat protein SHOC2 [K19613]
- PRKCB (133238399): classical protein kinase C beta type [K19662; EC 2.7.11.13]
- PRKCG (133231035): classical protein kinase C gamma type [K19663; EC 2.7.11.13]
- ETS2 (133252236): C-ets-2 [K21932]
- FGF23 (133248289): fibroblast growth factor 23 [K22428]
